(R)-mevalonate degradation in Companilactobacillus farciminis

Class: Metabolic intermediate metabolism. Proteins placed by automatic annotation (unreviewed entries).

Sub-pathway: (S)-3-hydroxy-3-methylglutaryl-CoA from (R)-mevalonate
Step 1 of 1: hydroxymethylglutaryl-CoA reductase (EC 1.1.1.88). Genes: C5L30_002306 (A0A4R5NDS6)
  (R)-mevalonate + 2 NAD(+) + CoA = (3S)-3-hydroxy-3-methylglutaryl-CoA + 2 NADH + 2 H(+) [RHEA:14833]
